Cell cycle organisation > DNA replication > telomere replication > telomere integrity maintenance complex > component TEN1
Phyllostachys edulis, MapMan bin assignment (PLAZA 5.0)

Identifier: 13.2.5.2.2
Parent bin: Cell cycle organisation > DNA replication > telomere replication > telomere integrity maintenance complex

Genes assigned to this bin (2):
- PH02Gene42854
- PH02Gene50044
